Cofactor and Prosthetic Group Biosynthesis in Desulfovibrio hydrothermalis AM13 DSM 14728
Subsystem of EMBL GEMs Desulfovibrio hydrothermalis AM13 DSM 14728, a genome-scale metabolic model of Desulfovibrio hydrothermalis AM13 DSM 14728. It holds 111 reactions and 85 genes.
The model file names no subsystems; reactions are grouped by the subsystem or pathway that their identifiers have in BiGG, VMH, KEGG or MetaCyc, so a group may be only a fragment of its pathway.

1. 4-amino-4-deoxychorismate synthase, EC 2.6.1.85
   Chorismate + L-Glutamine => 4-amino-4-deoxychorismate + L-Glutamate  (cytosol)
   Genes: WP_015336434.1 and WP_015336566.1

2. 4-aminobenzoate synthase, EC 4.1.3.38
   4-amino-4-deoxychorismate => 4-Aminobenzoate + H+ + Pyruvate  (cytosol)
   Genes: WP_015336567.1 or WP_015337921.1

3. Dihydropteroate synthase, EC 2.5.1.15
   4-Aminobenzoate + 6-hydroxymethyl-dihydropterin pyrophosphate => Dihydropteroate + Diphosphate  (cytosol)
   Genes: WP_015337055.1

4. Dihydrofolate synthase, EC 6.3.2.17
   ATP + Dihydropteroate + L-Glutamate => ADP + 7,8-Dihydrofolate + H+ + Phosphate  (cytosol)
   Genes: WP_015337354.1

5. Dihydrofolate reductase, EC 1.5.1.3
   7,8-Dihydrofolate + H+ + NADPH <=> NADP+ + 5,6,7,8-Tetrahydrofolate  (cytosol)

6. 1-deoxy-D-xylulose 5-phosphate synthase, EC 2.2.1.7
   Glyceraldehyde 3-phosphate + H+ + Pyruvate => CO2 + 1-deoxy-D-xylulose 5-phosphate  (cytosol)
   Genes: WP_015335061.1

7. 1-deoxy-D-xylulose reductoisomerase, EC 1.1.1.267
   1-deoxy-D-xylulose 5-phosphate + H+ + NADPH => 2-C-methyl-D-erythritol 4-phosphate + NADP+  (cytosol)
   Genes: WP_015337786.1

8. 2-C-methyl-D-erythritol 4-phosphate cytidylyltransferase, EC 2.7.7.60
   2-C-methyl-D-erythritol 4-phosphate + CTP + H+ => 4-(cytidine 5'-diphospho)-2-C-methyl-D-erythritol + Diphosphate  (cytosol)
   Genes: WP_015335270.1

9. 4-(cytidine 5'-diphospho)-2-C-methyl-D-erythritol kinase, EC 2.7.1.148
   4-(cytidine 5'-diphospho)-2-C-methyl-D-erythritol + ATP => 2-phospho-4-(cytidine 5'-diphospho)-2-C-methyl-D-erythritol + ADP + H+  (cytosol)
   Genes: WP_015337997.1

10. 2-C-methyl-D-erythritol 2,4-cyclodiphosphate synthase, EC 4.6.1.12
   2-phospho-4-(cytidine 5'-diphospho)-2-C-methyl-D-erythritol => 2-C-methyl-D-erythritol 2,4-cyclodiphosphate + CMP  (cytosol)
   Genes: WP_015335270.1

11. 2C-methyl-D-erythritol 2,4 cyclodiphosphate dehydratase
   2-C-methyl-D-erythritol 2,4-cyclodiphosphate + NADH => 1-hydroxy-2-methyl-2-(E)-butenyl 4-diphosphate + H2O + NAD+  (cytosol)
   Genes: WP_015335067.1

12. 1-hydroxy-2-methyl-2-(E)-butenyl 4-diphosphate reductase (dmpp), EC 1.17.1.2
   H+ + 1-hydroxy-2-methyl-2-(E)-butenyl 4-diphosphate + NADH => Dimethylallyl diphosphate + H2O + NAD+  (cytosol)
   Genes: WP_015334790.1 or WP_015335091.1

13. Dimethylallyltranstransferase, EC 2.5.1.1
   Dimethylallyl diphosphate + Isopentenyl diphosphate => Geranyl diphosphate + Diphosphate  (cytosol)
   Genes: WP_015335038.1 or WP_015335062.1

14. Geranyltranstransferase, EC 2.5.1.10
   Geranyl diphosphate + Isopentenyl diphosphate => Farnesyl diphosphate + Diphosphate  (cytosol)
   Genes: WP_015335038.1 or WP_015335062.1

15. Octaprenyl pyrophosphate synthase, EC 2.5.1.90
   Farnesyl diphosphate + 5 Isopentenyl diphosphate => All-trans-Octaprenyl diphosphate + 5 Diphosphate  (cytosol)
   Genes: WP_015335038.1

16. 1,4-dihydroxy-2-naphthoate octaprenyltransferase
   1,4-Dihydroxy-2-naphthoate + All-trans-Octaprenyl diphosphate => 2-Demethylmenaquinone 8 + CO2 + H+ + Diphosphate  (cytosol)

17. S-adenosylmethione:2-demethylmenaquinone methyltransferase
   2-Demethylmenaquinone 8 + S-Adenosyl-L-methionine => S-Adenosyl-L-homocysteine + H+ + Menaquinone 8  (cytosol)
   Genes: WP_015335042.1

18. L-aspartate oxidase
   L-Aspartate + Menaquinone 8 => H+ + Iminoaspartate + Menaquinol 8  (cytosol)
   Genes: WP_015337146.1

19. Quinolinate synthase, EC 2.5.1.72
   Dihydroxyacetone phosphate + Iminoaspartate => 2 H2O + Phosphate + Quinolinate  (cytosol)
   Genes: WP_015337147.1

20. Nicotinate-nucleotide diphosphorylase (carboxylating), EC 2.4.2.19
   2 H+ + 5-Phospho-alpha-D-ribose 1-diphosphate + Quinolinate => CO2 + Nicotinate D-ribonucleotide + Diphosphate  (cytosol)
   Genes: WP_015337148.1

21. 1,4-dihydroxy-2-naphthoate octaprenyltransferase, EC 2.5.1.74
   1,4-Dihydroxy-2-naphthoate + H+ + All-trans-Octaprenyl diphosphate => 2-Demethylmenaquinol 8 + CO2 + Diphosphate  (cytosol)

22. S-adenosylmethione:2-demthylmenaquinole methyltransferase (menaquinone 8), EC 2.1.1.163
   2-Demethylmenaquinol 8 + S-Adenosyl-L-methionine => S-Adenosyl-L-homocysteine + H+ + Menaquinol 8  (cytosol)
   Genes: WP_015334959.1 or WP_015335042.1

23. Undecaprenyl diphosphate synthase, EC 2.5.1, 2.5.1.31, 2.5.1.
   Farnesyl diphosphate + 8 Isopentenyl diphosphate => 8 Diphosphate + Undecaprenyl diphosphate  (cytosol)
   Genes: WP_015337778.1

24. Isopentenyl-diphosphate D-isomerase, EC 5.3.3.2
   Isopentenyl diphosphate <=> Dimethylallyl diphosphate  (cytosol)
   Genes: WP_015337186.1

25. 1-hydroxy-2-methyl-2-(E)-butenyl 4-diphosphate reductase (ipdp), EC 1.17.1.2
   H+ + 1-hydroxy-2-methyl-2-(E)-butenyl 4-diphosphate + NADH => H2O + Isopentenyl diphosphate + NAD+  (cytosol)
   Genes: WP_015334790.1 or WP_015335091.1

26. Pyridoxine 5'-phosphate synthase
   1-deoxy-D-xylulose 5-phosphate + NAD+ + O-Phospho-4-hydroxy-L-threonine => CO2 + H+ + 2 H2O + NADH + Pyridoxine 5'-phosphate + Phosphate  (cytosol)
   Genes: WP_015336531.1 and WP_015337131.1

27. Pyridoxine 5'-phosphate oxidase, EC 1.4.3.5
   O2 + Pyridoxine 5'-phosphate => Hydrogen peroxide + Pyridoxal 5'-phosphate  (cytosol)
   Genes: WP_015337129.1

28. D-alanine transaminase
   D-Alanine + Pyridoxal 5'-phosphate => Pyridoxamine 5'-phosphate + Pyruvate  (cytosol)
   Genes: WP_015337509.1

29. Pyridoxamine 5'-phosphate oxidase, EC 1.4.3.5
   H2O + O2 + Pyridoxamine 5'-phosphate => Hydrogen peroxide + Ammonium + Pyridoxal 5'-phosphate  (cytosol)
   Genes: WP_015337129.1

30. Alanine transaminase
   L-Alanine + Pyridoxal 5'-phosphate => Pyridoxamine 5'-phosphate + Pyruvate  (cytosol)
   Genes: WP_015337509.1

31. Pyridoxal 5-phosphate phosphatase, EC 3.1.3.74
   H2O + Pyridoxal 5'-phosphate => Phosphate + Pyridoxal  (cytosol)
   Genes: WP_015335451.1

32. Pyridoxal kinase, EC 2.7.1.35
   ATP + Pyridoxal => ADP + H+ + Pyridoxal 5'-phosphate  (cytosol)

33. Pyridoxine 5-phosphate phosphatase, EC 3.1.3.74
   H2O + Pyridoxine 5'-phosphate => Phosphate + Pyridoxine  (cytosol)
   Genes: WP_015335451.1

34. Thiazole phosphate synthesis
   ATP + L-Cysteine + 1-deoxy-D-xylulose 5-phosphate + L-Tyrosine => 4-Methyl-5-(2-phosphoethyl)-thiazole + L-Alanine + AMP + CO2 + H+ + H2O + Diphosphate + 4-Hydroxy-benzyl alcohol  (cytosol)
   Genes: WP_015336738.1 or WP_027177229.1

35. Thiamine-phosphate diphosphorylase, EC 2.5.1.3
   2-Methyl-4-amino-5-hydroxymethylpyrimidine diphosphate + 4-Methyl-5-(2-phosphoethyl)-thiazole + H+ => Diphosphate + Thiamin monophosphate  (cytosol)
   Genes: WP_015336735.1

36. Thiamine-phosphate kinase, EC 2.7.4.16
   ATP + Thiamin monophosphate => ADP + Thiamine diphosphate  (cytosol)
   Genes: WP_015337397.1

37. Thiazole phosphate synthesis
   ATP + Dehydroglycine + 1-deoxy-D-xylulose 5-phosphate + H+ + IscS with bound sulfur + NADPH => 4-Methyl-5-(2-phosphoethyl)-thiazole + AMP + CO2 + 2 H2O + IscS sulfur acceptor protein + NADP+ + Diphosphate  (cytosol)

38. ISC Cysteine desulfuration
   L-Cysteine + IscS sulfur acceptor protein => L-Alanine + IscS with bound sulfur  (cytosol)
   Genes: WP_015335482.1

39. ISC [2Fe-2S] regeneration
   [2Fe-1S] desulfurated iron-sulfur cluster + IscS with bound sulfur + IscU scaffold protein => 4 H+ + IscS sulfur acceptor protein + IscU with bound [2Fe-2S] cluster  (cytosol)
   Genes: WP_015335482.1 and WP_015335483.1

40. ISC [2Fe-2S] Synthesis II
   FADH2 + 2 Fe2+ + 2 IscS with bound sulfur + IscU with bound [2Fe-2S] cluster => FAD + 6 H+ + 2 IscS sulfur acceptor protein + IscU with two bound [2Fe-2S] clusters  (cytosol)
   Genes: WP_015335482.1 and WP_015335483.1

41. ISC [4Fe-4S] Reduction
   FADH2 + 2 H+ + IscU with two bound [2Fe-2S] clusters => FAD + IscU with bound [4Fe-4S] cluster  (cytosol)
   Genes: WP_015335482.1 and WP_015335483.1

42. ISC [4Fe-4S] Transfer
   4 H+ + IscU with bound [4Fe-4S] cluster => [4Fe-4S] iron-sulfur cluster + IscU scaffold protein  (cytosol)
   Genes: WP_015335482.1 and WP_015335483.1

43. Lipoate synthase
   [4Fe-4S] iron-sulfur cluster + 2 S-Adenosyl-L-methionine + H+ + NAD+ + Octanoate (protein bound) => [2Fe-2S] iron-sulfur cluster + 2 5'-Deoxyadenosine + 2 Fe2+ + Lipoate (protein bound) + 2 L-Methionine + NADH  (cytosol)
   Genes: WP_015336516.1

44. Biotin synthase
   [2Fe-2S] iron-sulfur cluster + S-Adenosyl-L-methionine + Dethiobiotin => [2Fe-1S] desulfurated iron-sulfur cluster + Biotin + 5'-Deoxyadenosine + H+ + L-Methionine  (cytosol)
   Genes: WP_015336479.1

45. Biotin synthase, EC 2.8.1.6
   Dethiobiotin + 2 Sulfur <=> Biotin + Hydrogen sulfide  (cytosol)
   Genes: WP_015337629.1

46. 5'-deoxyadenosine nuclosidase
   5'-Deoxyadenosine + H2O => 5'-deoxyribose + Adenine  (cytosol)
   Genes: WP_015335697.1

47. Ferrochelatase, EC 4.99.1.1
   Fe2+ + Protoporphyrin => 2 H+ + Protoheme  (cytosol)

48. Sirohydrochlorin ferrochelatase, EC 4.99.1.4
   Fe2+ + Sirohydrochlorin => 3 H+ + Siroheme  (cytosol)
   Genes: WP_015337155.1

49. ISC [2Fe-2S] Transfer
   4 H+ + IscU with bound [2Fe-2S] cluster => [2Fe-2S] iron-sulfur cluster + IscU scaffold protein  (cytosol)
   Genes: WP_015335482.1 and WP_015335483.1

50. MoaD sulfuration (nadh, assumed)
   IscS with bound sulfur + MoaD Protein with bound AMP + NADH => AMP + IscS sulfur acceptor protein + MoaD Protein with thiocarboxylate + NAD+  (cytosol)

51. Molybdopterin synthase
   Cyclic pyranopterin monophosphate + Cu2+ + 2 MoaD Protein with thiocarboxylate => 5 H+ + 2 MoaD Protein with carboxylate + Molybdopterin  (cytosol)

52. Molybdopterin synthase sulfurylase
   ATP + H+ + MoaD Protein with carboxylate => MoaD Protein with bound AMP + Diphosphate  (cytosol)
   Genes: WP_015337900.1

53. Molybdopterin adenylyltransferase, EC 2.7.7.75
   ATP + H+ + Molybdopterin => Adenylated molybdopterin + Diphosphate  (cytosol)
   Genes: WP_015337584.1

54. Bis-molybdenum cofactor synthase
   Molybdenum cofactor + Adenylated molybdopterin => AMP + Bis-molybdenum cofactor + Cu2+  (cytosol)
   Genes: WP_015334972.1 or WP_015334973.1 or WP_027177351.1

55. Bis-molybdopterin guanine dinucleotide synthase (single GDP)
   Bis-molybdenum cofactor + GTP + H+ => Bis-molybdopterin mono-guanine dinucleotide + Diphosphate  (cytosol)
   Genes: WP_015334971.1 or WP_015336172.1

56. Bis-molybdopterin guanine dinucleotide synthase
   Bis-molybdopterin mono-guanine dinucleotide + GTP + H+ => Bis-molybdopterin guanine dinucleotide + Diphosphate  (cytosol)
   Genes: WP_015334971.1 or WP_015336172.1

57. Molybdenum cofactor synthase
   2 H+ + Molybdate + Adenylated molybdopterin => AMP + Cu2+ + H2O + Molybdenum cofactor  (cytosol)
   Genes: WP_015334972.1 or WP_015334973.1 or WP_027177351.1

58. Glutamyl-tRNA synthetase, EC 6.1.1.24
   ATP + L-Glutamate + TRNA (Glu) => AMP + L-Glutamyl-tRNA(Glu) + Diphosphate  (cytosol)
   Genes: WP_015335131.1

59. Glutamyl-tRNA reductase, EC 1.2.1.70
   L-Glutamyl-tRNA(Glu) + H+ + NADPH => L-Glutamate 1-semialdehyde + NADP+ + TRNA (Glu)  (cytosol)
   Genes: WP_015337153.1

60. Glutamate-1-semialdehyde aminotransferase, EC 5.4.3.8
   L-Glutamate 1-semialdehyde <=> 5-Amino-4-oxopentanoate  (cytosol)
   Genes: WP_015335048.1

61. Porphobilinogen synthase, EC 4.2.1.24
   2 5-Amino-4-oxopentanoate => H+ + 2 H2O + Porphobilinogen  (cytosol)
   Genes: WP_015337798.1

62. Hydroxymethylbilane synthase, EC 4.3.1.8
   H2O + 4 Porphobilinogen => Hydroxymethylbilane + 4 Ammonium  (cytosol)
   Genes: WP_015335162.1

63. Uroporphyrinogen-III synthase, EC 4.2.1.75
   Hydroxymethylbilane => H2O + Uroporphyrinogen III  (cytosol)
   Genes: WP_015335374.1

64. Uroporphyrinogen methyltransferase, EC 2.1.1.107
   2 S-Adenosyl-L-methionine + Uroporphyrinogen III => 2 S-Adenosyl-L-homocysteine + Dihydrosirohydrochlorin + H+  (cytosol)
   Genes: WP_015335374.1

65. Sirohydrochlorin dehydrogenase (NAD), EC 1.3.1.76
   Dihydrosirohydrochlorin + NAD+ => H+ + NADH + Sirohydrochlorin  (cytosol)
   Genes: WP_015337155.1

66. Uroporphyrinogen decarboxylase (uroporphyrinogen III), EC 4.1.1.37
   4 H+ + Uroporphyrinogen III => 4 CO2 + Coproporphyrinogen III  (cytosol)

67. Coproporphyrinogen oxidase (O2 required), EC 1.3.3.3
   Coproporphyrinogen III + 2 H+ + O2 => 2 CO2 + 2 H2O + Protoporphyrinogen IX  (cytosol)
   Genes: WP_015335709.1

68. Protoporphyrinogen oxidase (aerobic), EC 1.3.3.4
   1.5 O2 + Protoporphyrinogen IX => 3 H2O + Protoporphyrin  (cytosol)
   Genes: WP_015337565.1

69. O-Phospho-4-hydroxy-L-threonine:2-oxoglutarate aminotransferase, EC 2.6.1.52
   L-Glutamate + 2-Oxo-3-hydroxy-4-phosphobutanoate <=> 2-Oxoglutarate + O-Phospho-4-hydroxy-L-threonine  (cytosol)
   Genes: WP_015337917.1

70. 4-amino-2-methyl-5-phosphomethylpyrimidine synthetase
   5-amino-1-(5-phospho-D-ribosyl)imidazole + H2O + NAD+ => 4-Amino-2-methyl-5-phosphomethylpyrimidine + 2 Formate + 3 H+ + NADH  (cytosol)
   Genes: WP_015337707.1

71. Phosphomethylpyrimidine kinase, EC 2.7.4.7
   4-Amino-2-methyl-5-phosphomethylpyrimidine + ATP => 2-Methyl-4-amino-5-hydroxymethylpyrimidine diphosphate + ADP  (cytosol)
   Genes: WP_015337289.1

72. Aspartate 1-decarboxylase, EC 4.1.1.15
   L-Aspartate + H+ => Beta-Alanine + CO2  (cytosol)
   Genes: WP_015336860.1

73. Pantothenate synthase, EC 6.3.2.1
   Beta-Alanine + ATP + (R)-Pantoate => AMP + H+ + (R)-Pantothenate + Diphosphate  (cytosol)
   Genes: WP_015337762.1

74. Pantothenate kinase, EC 2.7.1.33
   ATP + (R)-Pantothenate => D-4'-Phosphopantothenate + ADP + H+  (cytosol)
   Genes: WP_015335975.1

75. Phosphopantothenate-cysteine ligase, EC 6.3.2.5
   D-4'-Phosphopantothenate + CTP + L-Cysteine => N-((R)-4-Phosphopantothenoyl)-L-cysteine + CMP + H+ + Diphosphate  (cytosol)
   Genes: WP_015335622.1

76. Phosphopantothenoylcysteine decarboxylase, EC 4.1.1.36
   N-((R)-4-Phosphopantothenoyl)-L-cysteine + H+ => CO2 + Pantetheine 4'-phosphate  (cytosol)
   Genes: WP_015335622.1

77. Pantetheine-phosphate adenylyltransferase, EC 2.7.7.3
   ATP + H+ + Pantetheine 4'-phosphate => Dephospho-CoA + Diphosphate  (cytosol)
   Genes: WP_015337415.1

78. Dephospho-CoA kinase, EC 2.7.1.24
   ATP + Dephospho-CoA => ADP + CoA + H+  (cytosol)

79. L-aspartate oxidase
   L-Aspartate + Ubiquinone-8 => H+ + Iminoaspartate + Ubiquinol-8  (cytosol)
   Genes: WP_015337146.1

80. L-aspartate oxidase, EC 1.5.99
   L-Aspartate + Fumarate => H+ + Iminoaspartate + Succinate  (cytosol)
   Genes: WP_015337146.1

81. L-aspartate oxidase, EC 1.4.3.16
   L-Aspartate + O2 => H+ + Hydrogen peroxide + Iminoaspartate  (cytosol)
   Genes: WP_015337146.1

82. Cyclic pyranopterin monophosphate synthase, EC 4.1.99.18
   GTP + H2O => Cyclic pyranopterin monophosphate + Diphosphate  (cytosol)
   Genes: WP_015335334.1 and WP_015337545.1

83. 3,4-Dihydroxy-2-butanone-4-phosphate synthase, EC 4.1.99.12
   D-Ribulose 5-phosphate => 3,4-dihydroxy-2-butanone 4-phosphate + Formate + H+  (cytosol)
   Genes: WP_015337272.1 or WP_027177329.1

84. Riboflavin synthase, EC 2.5.1.78
   4-(1-D-Ribitylamino)-5-aminouracil + 3,4-dihydroxy-2-butanone 4-phosphate => 6,7-Dimethyl-8-(1-D-ribityl)lumazine + 2 H2O + Phosphate  (cytosol)
   Genes: WP_015335152.1 or (WP_015335149.1 and WP_015335152.1)

85. Riboflavin synthase, EC 2.5.1.9
   2 6,7-Dimethyl-8-(1-D-ribityl)lumazine => 4-(1-D-Ribitylamino)-5-aminouracil + Riboflavin  (cytosol)
   Genes: WP_015335152.1 or (WP_015335149.1 and WP_015335152.1)

86. Riboflavin kinase, EC 2.7.1.26
   ATP + Riboflavin => ADP + FMN + H+  (cytosol)
   Genes: WP_015338004.1

87. FMN adenylyltransferase, EC 2.7.7.2
   ATP + FMN + H+ => FAD + Diphosphate  (cytosol)
   Genes: WP_015338004.1

88. Erythrose 4-phosphate dehydrogenase, EC 1.2.1.72
   D-Erythrose 4-phosphate + H2O + NAD+ <=> 4-Phospho-D-erythronate + 2 H+ + NADH  (cytosol)
   Genes: WP_015335706.1

89. Erythronate 4-phosphate (4per) dehydrogenase, EC 1.1.1.290
   4-Phospho-D-erythronate + NAD+ <=> H+ + NADH + 2-Oxo-3-hydroxy-4-phosphobutanoate  (cytosol)

90. GDP diphosphokinase, EC 2.7.6.5
   ATP + GDP => AMP + H+ + Guanosine 3',5'-bis(diphosphate)  (cytosol)
   Genes: WP_027177448.1

91. Guanosine-3',5'-bis(diphosphate) 3'-diphosphatase, EC 3.1.7.2
   H2O + Guanosine 3',5'-bis(diphosphate) => GDP + Diphosphate  (cytosol)
   Genes: WP_015334721.1

92. GTP cyclohydrolase I, EC 3.5.4.16
   GTP + H2O => 2-Amino-4-hydroxy-6-(erythro-1,2,3-trihydroxypropyl)dihydropteridine triphosphate + Formate + H+  (cytosol)
   Genes: WP_015336071.1 or WP_015336464.1

93. Dihydroneopterin triphosphate pyrophosphatase, EC 3.6.1.67
   2-Amino-4-hydroxy-6-(erythro-1,2,3-trihydroxypropyl)dihydropteridine triphosphate + H2O => Dihydroneopterin monophosphate + H+ + Diphosphate  (cytosol)
   Genes: WP_015337372.1

94. Dihydroneopterin monophosphate dephosphorylase, EC 3.6.1.-
   Dihydroneopterin monophosphate + H2O => Dihydroneopterin + Phosphate  (cytosol)
   Genes: WP_015337372.1

95. Dihydroneopterin aldolase reversible, EC 4.1.2.25
   Dihydroneopterin <=> 6-hydroxymethyl dihydropterin + Glycolaldehyde  (cytosol)
   Genes: WP_015336295.1

96. 6-hydroxymethyl-dihydropterin pyrophosphokinase, EC 2.7.6.3
   6-hydroxymethyl dihydropterin + ATP => 6-hydroxymethyl-dihydropterin pyrophosphate + AMP + H+  (cytosol)
   Genes: WP_081588402.1

97. GTP cyclohydrolase II (25drapp), EC 3.5.4.25
   GTP + 3 H2O => 2,5-Diamino-6-(ribosylamino)-4-(3H)-pyrimidinone 5'-phosphate + Formate + 2 H+ + Diphosphate  (cytosol)
   Genes: WP_027177329.1

98. Diaminohydroxyphosphoribosylaminopryrimidine deaminase (25drapp), EC 3.5.4.26
   2,5-Diamino-6-(ribosylamino)-4-(3H)-pyrimidinone 5'-phosphate + H+ + H2O => 5-Amino-6-(5'-phosphoribosylamino)uracil + Ammonium  (cytosol)
   Genes: WP_015335148.1

99. 5-amino-6-(5-phosphoribosylamino)uracil reductase, EC 1.1.1.193
   5-Amino-6-(5'-phosphoribosylamino)uracil + H+ + NADPH => 5-Amino-6-(5'-phosphoribitylamino)uracil + NADP+  (cytosol)
   Genes: WP_015335148.1

100. Pyrimidine phosphatase, EC 3.1.3.-
   5-Amino-6-(5'-phosphoribitylamino)uracil + H2O => 4-(1-D-Ribitylamino)-5-aminouracil + Phosphate  (cytosol)

101. GTP diphosphokinase, EC 2.7.6.5
   ATP + GTP => AMP + Guanosine 3'-diphosphate 5'-triphosphate + H+  (cytosol)
   Genes: WP_027177448.1

102. Guanosine 3'-diphosphate 5'-triphosphate 3'-diphosphatase, EC 3.1.7.2
   Guanosine 3'-diphosphate 5'-triphosphate + H2O => GTP + Diphosphate  (cytosol)
   Genes: WP_015334721.1

103. Hydroxymethylpyrimidine kinase (ATP), EC 2.7.1.49
   4-Amino-5-hydroxymethyl-2-methylpyrimidine + ATP => 4-Amino-2-methyl-5-phosphomethylpyrimidine + ADP + H+  (cytosol)
   Genes: WP_015337289.1

104. Lipoyl(octanoyl) transferase
   H+ + Octanoyl-ACP (n-C8:0ACP) => Acyl carrier protein + Octanoate (protein bound)  (cytosol)
   Genes: WP_015336517.1

105. 3-methyl-2-oxobutanoate hydroxymethyltransferase, EC 2.1.2.11
   3-Methyl-2-oxobutanoate + H2O + 5,10-Methylenetetrahydrofolate => 2-Dehydropantoate + 5,6,7,8-Tetrahydrofolate  (cytosol)
   Genes: WP_015335498.1

106. 2-dehydropantoate 2-reductase, EC 1.1.1.169
   2-Dehydropantoate + H+ + NADPH => NADP+ + (R)-Pantoate  (cytosol)
   Genes: WP_015337401.1

107. NAD diphosphatase, EC 3.6.1.9
   H2O + NAD+ => AMP + 2 H+ + NMN  (cytosol)
   Genes: WP_015337208.1

108. NAD kinase, EC 2.7.1.23
   ATP + NAD+ => ADP + H+ + NADP+  (cytosol)
   Genes: WP_015336598.1

109. NAD synthase (nh3), EC 6.3.1.5
   ATP + Deamino-NAD+ + Ammonium => AMP + H+ + NAD+ + Diphosphate  (cytosol)
   Genes: WP_015334920.1

110. Nicotinamidase, EC 3.5.1.19
   H2O + Nicotinamide => Nicotinate + Ammonium  (cytosol)
   Genes: WP_015334786.1 or WP_015338053.1

111. Tyrosine lyase, EC 4.1.99.19
   S-Adenosyl-L-methionine + NADPH + L-Tyrosine => P-Cresol + 5'-Deoxyadenosine + Dehydroglycine + H+ + L-Methionine + NADP+  (cytosol)
   Genes: WP_015336738.1

Genes: WP_015335697.1, WP_015336567.1, WP_015337921.1, WP_015336434.1, WP_015336566.1, WP_015337509.1, WP_015334959.1, WP_015335042.1, WP_015337707.1, WP_015335148.1, WP_015336860.1, WP_015337146.1, WP_015334972.1, WP_015334973.1, WP_027177351.1, WP_015334971.1, WP_015336172.1, WP_015337629.1, WP_015336479.1, WP_015337997.1, WP_015335334.1, WP_015337545.1, WP_015335709.1, WP_015337272.1, WP_027177329.1, WP_015337354.1, WP_015336295.1, WP_015337055.1, WP_015335038.1, WP_015335062.1, WP_015334790.1, WP_015335091.1, WP_015337372.1, WP_015337401.1, WP_015337786.1, WP_015335061.1, WP_015335706.1, WP_015338004.1, WP_015335048.1, WP_027177448.1, WP_015334721.1, WP_015337153.1, WP_015335131.1, WP_015336071.1, WP_015336464.1, WP_015335162.1, WP_015337289.1, WP_081588402.1, WP_015335482.1, WP_015335483.1, WP_015337186.1, WP_015336517.1, WP_015336516.1, WP_015335067.1, WP_015335270.1, WP_015335498.1, WP_015337584.1, WP_015337900.1, WP_015337208.1, WP_015336598.1, WP_015334920.1, WP_015334786.1, WP_015338053.1, WP_015337148.1, WP_015337917.1, WP_015337762.1, WP_015337129.1, WP_015336531.1, WP_015337131.1, WP_015335451.1, WP_015335975.1, WP_015337798.1, WP_015335622.1, WP_015337565.1, WP_015337415.1, WP_015337147.1, WP_015335152.1, WP_015335149.1, WP_015337155.1, WP_015336738.1, WP_027177229.1, WP_015337397.1, WP_015336735.1, WP_015337778.1, WP_015335374.1